Organism: Homo sapiens

Predicted complexes listed under this subunit:
OR52N5, [this subunit] [hu.MAP3]
ART1, OR52N5, [this subunit] [hu.MAP3]

Subunit: ABHD8